Tricarboxylic acid cycle in Pseudohaemophilus paraphrohaemolyticus

Class: Carbohydrate metabolism. Proteins placed by automatic annotation (unreviewed entries).

Sub-pathway: (S)-malate from fumarate
Step 1 of 1: fumarate hydratase (EC 4.2.1.2). Genes: fumC (DPV92_06540, A0A369ZMH9)
  (S)-malate = fumarate + H2O [RHEA:12460]

Sub-pathway: oxaloacetate from (S)-malate (quinone route)
Step 1 of 1: malate dehydrogenase (quinone) (EC 1.1.5.4). Genes: mqo (DPV92_04280, A0A369ZQM1)
  (S)-malate + a quinone = a quinol + oxaloacetate [RHEA:46012]

Sub-pathway: succinate from succinyl-CoA (ligase route)
Step 1 of 1: succinate--CoA ligase (ADP-forming) (EC 6.2.1.5); succinate--CoA ligase (GDP-forming) (EC 6.2.1.4). Genes: sucC (DPV92_03835, A0A369ZTV0), sucD (DPV92_03840, A0A369ZUA5)
  succinate + ATP + CoA = succinyl-CoA + ADP + phosphate [RHEA:17661]
  GTP + succinate + CoA = succinyl-CoA + GDP + phosphate [RHEA:22120]
